Organism: Mus musculus (translated from human by orthology)
Modification: phosphorylation

Substrates and sites (the sources may list a subunit or partner of the modifying enzyme):
1. Aatf: Ser512 [PhosphoSite, SIGNOR; PMID 17157788]
2. Aurkb: Ser336 [SIGNOR; PMID 24798733]
3. Baiap2l1: Ser332 [PhosphoSite, REACH, Sparser; PMID 28647685]
4. Bdnf: Thr64 [PhosphoSite]
5. Becn1: Ser88 [PhosphoSite, REACH, SIGNOR; PMID 32187724]; Ser91 [PhosphoSite, REACH, SIGNOR; PMID 32187724]
6. Brca1: Ser943 [HPRD; PMID 10724175]; Ser971 [HPRD, KEA, PhosphoNetworks, PhosphoSite, REACH, RLIMS-P, Reactome, SIGNOR, Sparser, dbPTM, phosphoELM; PMID 10724175, 12111733, 14701743, 11376695, 15485917, 16822724, 17118344, 17603999, 18804494, 20860841, 20952512, 22193408, 22743550, 22921572, 22941656, 23388117, 24348208, 24492479, 24986639, 25659039, 26383678, 27170701, 30327455, 32046255, 32185139, 32257107, 33322746, 33397362, 34301763, 34998176, 20364141]
7. Cdc25a: Ser123 [HPRD, KEA, NCI-PID, PhosphoNetworks, PhosphoSite, REACH, RLIMS-P, Reactome, SIGNOR, Sparser, dbPTM, phosphoELM; PMID 11298456, 12399544, 12676583, 12759351, 16682204, 19062161, 20514219, 20587702, 20860841, 21222199, 22263797, 27038604, 29725502, 30266203, 33364954, 9836640, 14681206]; Ser125 [HPRD, KEA, NCI-PID, PhosphoNetworks, PhosphoSite, REACH, RLIMS-P, Reactome, SIGNOR, Sparser, dbPTM, phosphoELM; PMID 11298456, 12399544, 12676583, 12759351, 16682204, 19062161, 20514219, 20587702, 20860841, 21222199, 22263797, 27038604, 29725502, 30266203, 33364954, 9836640, 14681206]; Ser172 [SIGNOR; PMID 12676583, 14559997]; Ser179 [HPRD, KEA, PhosphoSite, REACH, SIGNOR, phosphoELM; PMID 12676583, 14559997, 20860841, 28951130]; Ser253 [HPRD, KEA, PhosphoNetworks; PMID 12676583]; Ser271 [SIGNOR; PMID 12676583]
8. Cdk11b: Ser741 [PhosphoSite]
9. Cds1: Ser35 [KEA; PMID 10973490]; Thr68 [KEA; PMID 10973490]
10. [this protein]: Ser20 [HPRD, KEA, PhosphoSite, phosphoELM; PMID 10973490]; Ser36 [HPRD, KEA, PhosphoSite, phosphoELM; PMID 10973490]; Thr68 [HPRD, KEA, PhosphoSite, REACH, RLIMS-P, SIGNOR, phosphoELM; PMID 10973490, 11901158, 12242661, 12493754, 15700044, 16481012, 26516160]; Thr77 [HPRD, KEA, PhosphoSite, REACH, RLIMS-P, SIGNOR, phosphoELM; PMID 10973490, 11901158, 12242661, 12493754, 15700044, 16481012, 26516160]; Thr270 [PhosphoSite]; Ser383 [KEA, PhosphoSite, RLIMS-P, Reactome, SIGNOR; PMID 18644861, 25404613]; Thr387 [HPRD, KEA, PhosphoSite, RLIMS-P, Reactome, SIGNOR, phosphoELM; PMID 11390408, 12805407, 11901158, 15361830, 16941491, 20713355, 26158765]; Thr391 [SIGNOR; PMID 11901158]
11. E2f1: His357 [SIGNOR; PMID 12717439, 22558186]
12. Elavl1: Ser88 [PhosphoSite, REACH, RLIMS-P, SIGNOR, Sparser; PMID 21745814, 21930182, 22201738, 22936947, 25841271, 26819413, 26821046, 27307117]; Ser100 [PhosphoSite, REACH, RLIMS-P, SIGNOR, Sparser; PMID 21745814, 21930182, 22201738, 22608259, 22936947, 25841271, 26821046, 30294283]; Thr118 [PhosphoSite, REACH, RLIMS-P, SIGNOR, Sparser; PMID 20798862, 21745814, 21930182, 22201738, 26821046, 27307117]
13. Foxm1: Ser374 [SIGNOR; PMID 17101782]
14. H1-2: Ser36 [HPRD, PhosphoSite, phosphoELM]; Ser55 [PhosphoSite]; Ser89 [PhosphoSite]; Thr167 [PhosphoSite]
15. Incenp: Ser91 [PhosphoSite, SIGNOR, Sparser; PMID 33355621]
16. Lats2: Ser362 [HPRD, PhosphoSite, phosphoELM]; Ser446 [PhosphoSite]
17. Mapt: Ser554 [PhosphoSite, REACH, SIGNOR, Sparser; PMID 20159774, 20466736, 21215781, 23550703]
18. Mdm4: Ser341 [HPRD, KEA, NCI-PID, PhosphoSite, REACH, Reactome, SIGNOR, Sparser, dbPTM; PMID 16163388, 19573810, 20860841, 26095524, 28690977, 33322746]; Ser367 [HPRD, KEA, NCI-PID, PhosphoSite, REACH, RLIMS-P, Reactome, SIGNOR, Sparser, dbPTM; PMID 16163388, 16511560, 17110929, 16511572, 18356162, 19573810, 20860841, 23002429, 28690977, 30689920, 33322746]
19. Pkm: Ser100 [PhosphoSite, REACH; PMID 34244606]
20. Psme3: Ser247 [PhosphoSite, REACH, SIGNOR; PMID 25361978]
21. Rasgrf1: Ser291 [SIGNOR; PMID 17110335]
22. Rb1: Ser605 [HPRD, PhosphoSite, REACH, SIGNOR, dbPTM, phosphoELM; PMID 17380128, 18650841, 24466208]
23. Rev3l: Ser1074 [PhosphoSite]
24. Siah2: Ser29 [PhosphoSite]; Ser69 [PhosphoSite]; Thr120 [PhosphoSite]
25. Sod1: Ser60 [REACH, SIGNOR; PMID 24647101, 30576923]; Ser99 [REACH, SIGNOR; PMID 24647101, 30576923]
26. Tp53: Ser18 [HPRD, PhosphoSite, REACH, SIGNOR, Sparser, phosphoELM; PMID 10656682, 10673501, 10710310, 15279786, 17339337, 18802408, 19373929, 20183804, 20514219, 24553354, 24561200, 24726884, 25247188, 26042776, 26733491, 27258263, 29963241, 32660118, 33431809]; Thr21 [HPRD, PhosphoSite, REACH, SIGNOR, Sparser, phosphoELM; PMID 10656682, 10673501, 10710310, 15279786, 17339337, 22778557, 32518522, 34440406]; Ser23 [HPRD, KEA, NCI-PID, PhosphoSite, REACH, RLIMS-P, Reactome, SIGNOR, Sparser, dbPTM, phosphoELM; PMID 10673501, 10801407, 11551930, 11709713, 11875057, 12111733, 12242661, 12548019, 15254178, 15489221, 17339337, 10673500, 10710310, 11063934, 11173129, 11223026, 11728459, 12052256, 12957542, 15279785, 15279786, 15467443, 15700044, 16893723, 17118344, 18614044, 18725978, 18778462, 18812180, 19473886, 19544417, 19923893, 19929178, 20081365, 20096447, 20183804, 20526329, 20651945, 20860841, 20950777, 21197464, 21593792, 21625617, 22420423, 22649771, 22778557, 22797063, 22891162, 23144912, 23316480, 23351141, 23470866, 23675047, 23843721, 23892398, 24358900, 24553354, 25174607, 25247188, 25372714, 25404613, 25823026, 27258263, 28038466, 28140789, 29761796, 29805302, 29963241, 30534074, 32257107, 32518522, 32660118, 33322746, 33514736, 33855023, 33924934, 34072430, 34440406, 10570149, 11447225, 12810724, 20041275]; Ser37 [HPRD, PhosphoNetworks, PhosphoSite, SIGNOR, phosphoELM; PMID 10656682, 10673501, 10710310, 15659650]; Ser375 [HPRD, PhosphoSite, REACH, SIGNOR, phosphoELM; PMID 10710310, 15659650, 17339337, 19933256, 21187893, 21526939]
27. Trim28: Ser473 [HPRD, PhosphoSite, REACH, RLIMS-P, SIGNOR, Sparser, phosphoELM; PMID 21851590, 22715096, 23050241, 23109886, 23219173, 24754998, 25404613, 26158765, 28847828, 29035535, 30323812, 33322746]
28. Trim32: Ser55 [SIGNOR; PMID 37943659]
29. Trp53: Ser18 [HPRD, PhosphoSite, REACH, SIGNOR, Sparser, phosphoELM; PMID 10656682, 10673501, 10710310, 15279786, 17339337, 18802408, 19373929, 20183804, 20514219, 24553354, 24561200, 24726884, 25247188, 26042776, 26733491, 27258263, 29963241, 32660118, 33431809]
30. Ttk: Thr290 [PhosphoSite, REACH, RLIMS-P, SIGNOR, Sparser; PMID 19151762, 24764296, 24798733, 25265012, 26531827]
31. Vhl: Ser77 [SIGNOR; PMID 22071692]
32. Xrcc1: Ser186 [PhosphoSite]; Ser212 [PhosphoSite]

Enzyme: Chek2
Protein name: Serine/threonine-protein kinase Chk2